Chorismate biosynthesis in Lutibacter flavus

Class: Metabolic intermediate biosynthesis. Proteins placed by automatic annotation (unreviewed entries).

Sub-pathway: chorismate from D-erythrose 4-phosphate and phosphoenolpyruvate
Step 3 of 7: 3-dehydroquinate dehydratase (EC 4.2.1.10). Genes: aroQ (SAMN04488111_0507, A0A238VI53)
  3-dehydroquinate = 3-dehydroshikimate + H2O [RHEA:21096]
Step 5 of 7: shikimate kinase (EC 2.7.1.71). Genes: aroK (SAMN04488111_0793, A0A238VNZ5)
  shikimate + ATP = 3-phosphoshikimate + ADP + H(+) [RHEA:13121]
Step 6 of 7: 3-phosphoshikimate 1-carboxyvinyltransferase (EC 2.5.1.19). Genes: SAMN04488111_3258 (A0A238ZDJ3)
  3-phosphoshikimate + phosphoenolpyruvate = 5-O-(1-carboxyvinyl)-3-phosphoshikimate + phosphate [RHEA:21256]
Step 7 of 7: chorismate synthase (EC 4.2.3.5). Genes: aroC (SAMN04488111_1850, A0A238XJJ5)
  5-O-(1-carboxyvinyl)-3-phosphoshikimate = chorismate + phosphate [RHEA:21020]
